L-lysine degradation via saccharopine pathway in Saccharomyces kudriavzevii IFO 1802

Class: Amino-acid degradation. Proteins placed by automatic annotation (unreviewed entries).

Other members. Genes: YDR148C (SKUD_184802, J6EF66)
